# beta-Alanine metabolism - Leptospirillum sp. Group II
KEGG pathway leg00410
Organism: Leptospirillum sp. Group II (Prokaryotes > Bacteria > Nitrospirota > Leptospirillum)
The steps and any description are KEGG's general ones. This genome's genes are matched to them by orthology.
Class: Metabolism > Metabolism of other amino acids

[Reactions]
  beta-Alanine => Pantothenate. ATP + (R)-Pantoate + beta-Alanine <=> AMP + Diphosphate + Pantothenate (R02473, EC 6.3.2.1). Catalysed by pantoate--beta-alanine ligase: ABH19_01455.
  L-Aspartate => beta-Alanine. L-Aspartate <=> beta-Alanine + CO2 (R00489, EC 4.1.1.11, 4.1.1.15). Catalysed by aspartate 1-decarboxylase: ABH19_11160; glutamate decarboxylase: ABH19_03395.
